External stimuli response > multi-stress
Solanum lycopersicum, MapMan bin assignment (PLAZA 5.0)

Identifier: 26.12
Parent bin: External stimuli response
Child terms with annotated genes: External stimuli response > multi-stress > regulatory protein (TSPO) (1)

External stimuli response > multi-stress > regulatory protein (TSPO) (1):
LOC101251222
